A KEGG organism pathway
Organism: Actinosynnema mirum (Prokaryotes > Bacteria > Actinomycetota > Actinosynnema)
Genes are placed on KEGG's reference pathway by orthology. The organism may not use every step.

[Reactions]
* Dolichyl phosphate D-mannose + [Protein]-L-serine => (Man)1 (Ser/Thr)1. Dolichyl phosphate D-mannose + [Protein]-L-serine <=> Dolichyl phosphate + G13027 (R07620, EC 2.4.1.109). Catalysed by dolichyl-phosphate-mannose-protein mannosyltransferase: Amir_0636.

This pathway is Mannose type O-glycan biosynthesis - Actinosynnema mirum.
KEGG pathway ami00515
Class: Metabolism > Glycan biosynthesis and metabolism
